Pathway: Ubiquinone and other terpenoid-quinone biosynthesis - Mitsuaria sp. 7
KEGG pathway miu00130
Organism: Mitsuaria sp. 7 (Prokaryotes > Bacteria > Betaproteobacteria > Roseateles)
Projected from a reference pathway through KEGG orthologs, so not all of it need apply to this organism.
Class: Metabolism > Metabolism of cofactors and vitamins

[Ubiquinone biosynthesis, prokaryotes, chorismate (+ polyprenyl-PP) => ubiquinol (module M00117, partly present)]
Step 1: Chorismate <=> 4-Hydroxybenzoate. 4-Hydroxybenzoate + Pyruvate <=> Chorismate (R01302, EC 4.1.3.40). Catalysed by chorismate lyase: ABE85_22610.
Step 2: 4-Hydroxybenzoate + all-trans-Polyprenyl diphosphate => 4-Hydroxy-3-polyprenylbenzoate. all-trans-Polyprenyl diphosphate + 4-Hydroxybenzoate <=> 4-Hydroxy-3-polyprenylbenzoate + Diphosphate (R05000, EC 2.5.1.39). Catalysed by 4-hydroxybenzoate polyprenyltransferase: ABE85_22595.
Step 3: 4-Hydroxy-3-polyprenylbenzoate => 2-Polyprenylphenol. 2-Polyprenylphenol + CO2 <=> 4-Hydroxy-3-polyprenylbenzoate (R04985, EC 4.1.1.98). Catalysed by 4-hydroxy-3-polyprenylbenzoate decarboxylase: ABE85_06015.
Step 4: 2-Polyprenylphenol => 2-Polyprenyl-6-hydroxyphenol. Reaction R08768. No gene is listed for this step.
Step 5: 2-Polyprenyl-6-hydroxyphenol => 2-Polyprenyl-6-methoxyphenol. 2-Polyprenyl-6-hydroxyphenol + S-Adenosyl-L-methionine <=> 2-Polyprenyl-6-methoxyphenol + S-Adenosyl-L-homocysteine (R08769, EC 2.1.1.222). Catalysed by 2-polyprenyl-6-hydroxyphenyl methylase / 3-demethylubiquinone-9 3-methyltransferase: ABE85_09400, ABE85_11875.
Step 6: 2-Polyprenyl-6-methoxyphenol => 2-Methoxy-6-all-trans-polyprenyl-1,4-benzoquinol. 2-Polyprenyl-6-methoxyphenol + Oxygen <=> 2-Methoxy-6-all-trans-polyprenyl-1,4-benzoquinol + H2O (R12658, EC 1.14.13.-). Catalysed by 2-octaprenyl-6-methoxyphenol hydroxylase: ABE85_25000.
Step 7: 2-Methoxy-6-all-trans-polyprenyl-1,4-benzoquinol => 5-Methoxy-2-methyl-3-(all-trans-polyprenyl)benzene-1,4-diol. S-Adenosyl-L-methionine + 2-Methoxy-6-all-trans-polyprenyl-1,4-benzoquinol <=> S-Adenosyl-L-homocysteine + 5-Methoxy-2-methyl-3-(all-trans-polyprenyl)benzene-1,4-diol (R09737, EC 2.1.1.201). Catalysed by demethylmenaquinone methyltransferase / 2-methoxy-6-polyprenyl-1,4-benzoquinol methylase: ABE85_16985.
Step 8: 5-Methoxy-2-methyl-3-(all-trans-polyprenyl)benzene-1,4-diol => 3-Demethylubiquinol. 5-Methoxy-2-methyl-3-(all-trans-polyprenyl)benzene-1,4-diol + Reduced acceptor + Oxygen <=> 3-Demethylubiquinol + Acceptor + H2O (R12067, EC 1.14.99.60). Catalysed by 3-demethoxyubiquinol 3-hydroxylase: ABE85_17360.
Step 9: 3-Demethylubiquinol => Ubiquinol. S-Adenosyl-L-methionine + 3-Demethylubiquinol <=> S-Adenosyl-L-homocysteine + Ubiquinol (R12657, EC 2.1.1.64). Catalysed by 2-polyprenyl-6-hydroxyphenyl methylase / 3-demethylubiquinone-9 3-methyltransferase: ABE85_09400, ABE85_11875.

[Further reactions]
  Demethylmenaquinol => Menaquinol. Demethylmenaquinol + S-Adenosyl-L-methionine <=> Menaquinol + S-Adenosyl-L-homocysteine (R09736, EC 2.1.1.163). Catalysed by demethylmenaquinone methyltransferase / 2-methoxy-6-polyprenyl-1,4-benzoquinol methylase: ABE85_16985.
  Phylloquinone => Phylloquinol. Phylloquinone + NADH + H+ <=> Phylloquinol + NAD+ (R03816, EC 1.6.5.2). Catalysed by NAD(P)H dehydrogenase (quinone): ABE85_26215; NAD(P)H dehydrogenase (quinone): ABE85_03680, ABE85_07355.
  Links 2-Polyprenyl-3-methyl-6-methoxy-1,4-benzoquinone and 2-Polyprenyl-3-methyl-5-hydroxy-6-methoxy-1,4-benzoquinone. 2-Polyprenyl-3-methyl-6-methoxy-1,4-benzoquinone + Reduced acceptor + Oxygen <=> 2-Polyprenyl-3-methyl-5-hydroxy-6-methoxy-1,4-benzoquinone + Acceptor + H2O (R08775, EC 1.14.13.-). Catalysed by 3-demethoxyubiquinol 3-hydroxylase: ABE85_17360.
  Menaquinone => Menaquinol. Menaquinone + H+ + NADH <=> Menaquinol + NAD+ (R02964, EC 1.6.5.2). Catalysed by NAD(P)H dehydrogenase (quinone): ABE85_26215; NAD(P)H dehydrogenase (quinone): ABE85_03680, ABE85_07355.
  4-Hydroxybenzoyl-CoA => 4-Hydroxybenzoate. 4-Hydroxybenzoyl-CoA + H2O <=> 4-Hydroxybenzoate + CoA (R01301, EC 3.1.2.23). Catalysed by 4-hydroxybenzoyl-CoA thioesterase: ABE85_02430.
  2-Polyprenyl-6-methoxyphenol + Oxygen <=> 2-Polyprenyl-6-methoxy-1,4-benzoquinone + H2O (R08773, EC 1.14.13.-). Catalysed by 2-octaprenyl-6-methoxyphenol hydroxylase: ABE85_25000.
  2-Polyprenyl-6-methoxy-1,4-benzoquinone + S-Adenosyl-L-methionine <=> 2-Polyprenyl-3-methyl-6-methoxy-1,4-benzoquinone + S-Adenosyl-L-homocysteine (R08774). Catalysed by demethylmenaquinone methyltransferase / 2-methoxy-6-polyprenyl-1,4-benzoquinol methylase: ABE85_16985.
